# Cell cycle organisation > cell cycle control > cyclin-dependent regulation > cyclin activities > cyclin (CYCT)

Organism: Triticum aestivum
Source: MapMan bin assignment (PLAZA 5.0)

Genes assigned to this bin (15):
LOC123045775, LOC123053666, LOC123061225, LOC123086514, LOC123086517, LOC123091478, LOC123091481, LOC123096443, LOC123096446, LOC123110943, LOC123119992, LOC123132072, LOC123189548, TraesCS5A03G0269200, TraesCS6B03G0310500

Identifier: 13.1.1.1.9
Parent bin: Cell cycle organisation > cell cycle control > cyclin-dependent regulation > cyclin activities
